A KEGG organism pathway
Organism: Clavelina lepadiformis (light-bulb sea squirt) (Eukaryotes > Animals > other Chordates > Tunicates)
Genes are placed on KEGG's reference pathway by orthology. The organism may not use every step.
Only part of this genome's gene assignments is listed here.

Genes:
- 143445136: AMP deaminase [K01490; EC 3.5.4.6]
- 143466117: sodium/potassium-transporting ATPase subunit beta-1-like [K01540]
- 143450171: enolase 1/2/3 [K01689; EC 4.2.1.11]
- 143445447: dishevelled associated activator of morphogenesis [K04512]
- 143449090: laminin, alpha 1/2 [K05637]
- 143451462: vinculin [K05700]
- 143466056: myosin light chain 1 [K05738]
- 143445681: diaphanous 3 [K05745]
- 143445108: spectrin alpha, non-erythrocytic (fodrin) [K06114]
- 143453178: spectrin beta, non-erythrocytic 1/4/5 [K06115]
- 143449903: uncharacterized protein LOC143449903 isoform X1 [K06237]
- 143444300: uncharacterized protein LOC143444300 [K06238]
- 143463314: basement membrane-specific heparan sulfate proteoglycan core protein [K06255]
- 143451546: talin [K06271]
- 143469342: integrin alpha 1 [K06480]
- 143469673: integrin alpha 2 [K06481]
- 143447394: integrin alpha 7 [K06583]
- 143452842: integrin alpha 8 [K06584]
- 143449585: integrin alpha 9 [K06585]
- 143469881: integrin alpha 11 [K06587]
- 143469463: desmin [K07610]
- 143448771: collagen type IX alpha [K08131]
- 143445270: calpain-3 [K08573; EC 3.4.22.54]
- 143461886: myosin heavy chain 9/10/11/14 [K10352]
- 143449542: F-actin-capping protein subunit alpha [K10364]
- 143450313: F-actin-capping protein subunit beta [K10365]
- 143459371: dystrophin [K10366]
- 143459247: tropomodulin [K10370]
- 143471203: tripartite motif-containing protein 54 [K10653]
- 143464556: troponin C, skeletal muscle [K12042]
- 143461671: troponin I, cardiac muscle [K12044]
- 143446180: troponin T, cardiac muscle [K12045]
- 143449285: myosin-binding protein C, cardiac-type [K12568]
- 143470598: lamin A/C [K12641]
- 143461887: myosin regulatory light chain 9 [K12755]
- 143471184: four and a half LIM domains protein 2 [K14380]
- 143458573: syndecan 4 [K16338]
- 143445203: thrombospondin 1 [K16857]
- 143470060: nebulin [K18267]
- 143462784: Delta14-sterol reductase (lamin-B receptor) [K19532; EC 1.3.1.70]
- 143465451: PDZ and LIM domain protein 1/2/3/4 [K23353]
- 143464791: formic-like protein [K23957]
- 143465424: filamin-C [K27393]

This pathway is Cytoskeleton in muscle cells - Clavelina lepadiformis (light-bulb sea squirt).
KEGG pathway clep04820
Class: Cellular Processes > Cell motility
